# O-Antigen nucleotide sugar biosynthesis - Shewanella violacea
KEGG pathway svo00541
Organism: Shewanella violacea (Prokaryotes > Bacteria > other Gammaproteobacteria > Shewanella)
Derived from the reference map by orthology, which does not show that the pathway is active here.
Class: Metabolism > Glycan biosynthesis and metabolism

## ADP-LDmanHep biosynthesis, sedoheptulose-7P => ADP-LDmanHep (module M00064, complete in this genome)
1. Sedoheptulose 7-phosphate <=> D-glycero-beta-D-manno-Heptose 7-phosphate (R05645, EC 5.3.1.28). Catalysed by D-sedoheptulose 7-phosphate isomerase: gmhA (SVI_3992).
2. D-glycero-beta-D-manno-Heptose 7-phosphate => D-glycero-beta-D-manno-Heptose 1,7-bisphosphate. ATP + D-glycero-beta-D-manno-Heptose 7-phosphate <=> ADP + D-glycero-beta-D-manno-Heptose 1,7-bisphosphate (R05646, EC 2.7.1.167). Catalysed by D-beta-D-heptose 7-phosphate kinase / D-beta-D-heptose 1-phosphate adenosyltransferase: hldE (SVI_0110).
3. D-glycero-beta-D-manno-Heptose 1,7-bisphosphate => D-glycero-beta-D-manno-Heptose 1-phosphate. D-glycero-beta-D-manno-Heptose 1,7-bisphosphate + H2O <=> D-glycero-beta-D-manno-Heptose 1-phosphate + Orthophosphate (R05647, EC 3.1.3.82). Catalysed by D-glycero-D-manno-heptose 1,7-bisphosphate phosphatase: SVI_1724.
4. D-glycero-beta-D-manno-Heptose 1-phosphate => ADP-D-glycero-beta-D-manno-heptose. ATP + D-glycero-beta-D-manno-Heptose 1-phosphate <=> Diphosphate + ADP-D-glycero-beta-D-manno-heptose (R05644, EC 2.7.7.70). Catalysed by D-beta-D-heptose 7-phosphate kinase / D-beta-D-heptose 1-phosphate adenosyltransferase: hldE.
5. ADP-D-glycero-beta-D-manno-heptose <=> ADP-L-glycero-beta-D-manno-heptose (R05176, EC 5.1.3.20). Catalysed by ADP-L-glycero-D-manno-heptose 6-epimerase: rfaD (SVI_0108).

## CMP-KDO biosynthesis, ribulose-5P => CMP-KDO (module M00063, complete in this genome)
1. D-Ribulose 5-phosphate <=> D-Arabinose 5-phosphate. D-Arabinose 5-phosphate <=> D-Ribulose 5-phosphate (R01530, EC 5.3.1.13). Catalysed by arabinose-5-phosphate isomerase: SVI_0419.
2. D-Arabinose 5-phosphate => 3-Deoxy-D-manno-octulosonate 8-phosphate. 3-Deoxy-D-manno-octulosonate 8-phosphate + Orthophosphate <=> Phosphoenolpyruvate + D-Arabinose 5-phosphate + H2O (R03254, EC 2.5.1.55). Catalysed by 2-dehydro-3-deoxyphosphooctonate aldolase (KDO 8-P synthase): kdsA (SVI_3363).
3. 3-Deoxy-D-manno-octulosonate 8-phosphate => 3-Deoxy-D-manno-octulosonate. 3-Deoxy-D-manno-octulosonate 8-phosphate + H2O <=> 3-Deoxy-D-manno-octulosonate + Orthophosphate (R03350, EC 3.1.3.45). Catalysed by 3-deoxy-D-manno-octulosonate 8-phosphate phosphatase (KDO 8-P phosphatase): SVI_0418.
4. 3-Deoxy-D-manno-octulosonate => CMP-3-deoxy-D-manno-octulosonate. CTP + 3-Deoxy-D-manno-octulosonate <=> Diphosphate + CMP-3-deoxy-D-manno-octulosonate (R03351, EC 2.7.7.38). Catalysed by 3-deoxy-manno-octulosonate cytidylyltransferase (CMP-KDO synthetase): kdsB-1 (SVI_0625), kdsB-2 (SVI_1927).

## dTDP-L-Rha biosynthesis, Glc-1P => dTDP-L-Rha (module M00793, complete in this genome)
1. D-Glucose 1-phosphate => dTDP-glucose. dTTP + D-Glucose 1-phosphate <=> Diphosphate + dTDP-glucose (R02328, EC 2.7.7.24). Catalysed by glucose-1-phosphate thymidylyltransferase: rfbA (SVI_1481).
2. dTDP-glucose => dTDP-4-oxo-6-deoxy-D-glucose. dTDP-glucose <=> dTDP-4-oxo-6-deoxy-D-glucose + H2O (R06513, EC 4.2.1.46). Catalysed by dTDP-glucose 4,6-dehydratase: rfbB (SVI_1480).
3. dTDP-4-oxo-6-deoxy-D-glucose <=> dTDP-4-dehydro-beta-L-rhamnose (R06514, EC 5.1.3.13). Catalysed by dTDP-4-dehydrorhamnose 3,5-epimerase: rfbC (SVI_0099).
4. dTDP-4-dehydro-beta-L-rhamnose => dTDP-L-rhamnose. dTDP-L-rhamnose + NADP+ <=> dTDP-4-dehydro-beta-L-rhamnose + NADPH + H+ (R02777, EC 1.1.1.133). Catalysed by dTDP-4-dehydrorhamnose reductase: rfbD (SVI_0098).

## GDP-L-Fuc biosynthesis, GDP-Man => GDP-L-Fuc (module M01016, complete in this genome)
1. GDP-mannose => GDP-4-dehydro-6-deoxy-D-mannose. GDP-mannose <=> GDP-4-dehydro-6-deoxy-D-mannose + H2O (R00888, EC 4.2.1.47). Catalysed by GDPmannose 4,6-dehydratase: gmd-1 (SVI_1471), gmd-2 (SVI_1477), gmd-3 (SVI_1478).
2. GDP-4-dehydro-6-deoxy-D-mannose => GDP-L-fucose. GDP-L-fucose + NADP+ <=> GDP-4-dehydro-6-deoxy-D-mannose + NADPH + H+ (R05692, EC 1.1.1.271). Catalysed by GDP-L-fucose synthase: fcl (SVI_1479).

## UDP-ManNAcA biosynthesis, UDP-GlcNAc => UDP-ManNAcA (module M01014, complete in this genome)
1. UDP-N-acetyl-alpha-D-glucosamine <=> UDP-N-acetyl-D-mannosamine (R00420, EC 5.1.3.14). Catalysed by UDP-N-acetylglucosamine 2-epimerase (non-hydrolysing): wecB (SVI_0618).
2. UDP-N-acetyl-D-mannosamine => UDP-N-acetyl-D-mannosaminouronate. UDP-N-acetyl-D-mannosamine + 2 NAD+ + H2O <=> UDP-N-acetyl-D-mannosaminouronate + 2 NADH + 2 H+ (R03317, EC 1.1.1.336). Catalysed by UDP-N-acetyl-D-mannosaminuronic acid dehydrogenase: wecC (SVI_0619).

## GDP-DDmanHep biosynthesis, sedoheptulose-7P => GDP-DDmanHep (module M01028, partly present)
1. Sedoheptulose 7-phosphate <=> D-glycero-alpha-D-manno-Heptose 7-phosphate (R09769, EC 5.3.1.28). Catalysed by D-sedoheptulose 7-phosphate isomerase: gmhA.
2. D-glycero-alpha-D-manno-Heptose 7-phosphate => D-glycero-alpha-D-manno-Heptose 1,7-bisphosphate. Reaction R09770. No gene is listed for this step.
3. D-glycero-alpha-D-manno-Heptose 1,7-bisphosphate => D-glycero-alpha-D-manno-Heptose 1-phosphate. D-glycero-alpha-D-manno-Heptose 1,7-bisphosphate + H2O <=> D-glycero-alpha-D-manno-Heptose 1-phosphate + Orthophosphate (R09771, EC 3.1.3.83). Catalysed by D-glycero-D-manno-heptose 1,7-bisphosphate phosphatase: SVI_1724.
4. D-glycero-alpha-D-manno-Heptose 1-phosphate => GDP-D-glycero-alpha-D-manno-heptose. Reaction R09772. No gene is listed for this step.

## Further reactions
- UDP-N-acetyl-alpha-D-glucosamine => UDP-2-acetamido-4-dehydro-2,6-dideoxyglucose. UDP-N-acetyl-alpha-D-glucosamine <=> UDP-2-acetamido-4-dehydro-2,6-dideoxyglucose + H2O (R10266, EC 4.2.1.135). Catalysed by UDP-N-acetylglucosamine 4,6-dehydratase: SVI_1496.
- UDP-glucose => UDP-glucuronate. UDP-glucose + H2O + 2 NAD+ <=> UDP-glucuronate + 2 NADH + 2 H+ (R00286, EC 1.1.1.22). Catalysed by UDPglucose 6-dehydrogenase: ugd (SVI_1495).
- D-Mannose 1-phosphate <=> GDP-mannose. GTP + D-Mannose 1-phosphate <=> Diphosphate + GDP-mannose (R00885, EC 2.7.7.13). Catalysed by mannose-1-phosphate guanylyltransferase: manC-1 (SVI_1469), manC-2 (SVI_3981).
- D-Glucose 1-phosphate <=> UDP-glucose. UTP + D-Glucose 1-phosphate <=> Diphosphate + UDP-glucose (R00289, EC 2.7.7.9). Catalysed by UTP--glucose-1-phosphate uridylyltransferase: galU-1 (SVI_1497), galU-2 (SVI_1531).
- N-Acetyl-alpha-D-glucosamine 1-phosphate => UDP-N-acetyl-alpha-D-glucosamine. UTP + N-Acetyl-alpha-D-glucosamine 1-phosphate <=> Diphosphate + UDP-N-acetyl-alpha-D-glucosamine (R00416, EC 2.7.7.23). Catalysed by bifunctional UDP-N-acetylglucosamine pyrophosphorylase / glucosamine-1-phosphate N-acetyltransferase: glmU (SVI_4332).

## Modules complete in this genome
- CMP-KDO biosynthesis, ribulose-5P => CMP-KDO (M00063)
- ADP-LDmanHep biosynthesis, sedoheptulose-7P => ADP-LDmanHep (M00064)
- dTDP-L-Rha biosynthesis, Glc-1P => dTDP-L-Rha (M00793)
- GDP-L-Fuc biosynthesis, GDP-Man => GDP-L-Fuc (M01016)
- UDP-ManNAcA biosynthesis, UDP-GlcNAc => UDP-ManNAcA (M01014)
